Organism: Triticum dicoccoides
Source: MapMan bin assignment (PLAZA 5.0)

Genes assigned to this bin (10):
TRIDC6BG044630, TRIDC6BG066740, TRIDC1BG027270, TRIDC1AG022580, TRIDC2BG089860, TRIDC4BG057920, TRIDC5AG072570, TRIDC6AG057230, LOC119291977, TRIDC4AG069960

MapMan bin: Protein biosynthesis > ribosome biogenesis > large ribosomal subunit (LSU) > LSU proteome > component RPL23
Identifier: 17.1.2.1.23
Parent bin: Protein biosynthesis > ribosome biogenesis > large ribosomal subunit (LSU) > LSU proteome
